Glycerophospholipid metabolism - Neisseria bacilliformis
KEGG pathway nbc00564
Organism: Neisseria bacilliformis (Prokaryotes > Bacteria > Betaproteobacteria > Neisseria)
The steps and any description are KEGG's general ones. This genome's genes are matched to them by orthology.
Class: Metabolism > Lipid metabolism

Phosphatidylethanolamine (PE) biosynthesis, PA => PS => PE (module M00093, complete in this genome):
1. Phosphatidate => CDP-diacylglycerol. CTP + Phosphatidate <=> Diphosphate + CDP-diacylglycerol (R01799, EC 2.7.7.41). Catalysed by phosphatidate cytidylyltransferase: H3L91_03830, H3L91_07155.
2. CDP-diacylglycerol => Phosphatidylserine. CDP-diacylglycerol + L-Serine <=> CMP + Phosphatidylserine (R01800, EC 2.7.8.8). Catalysed by CDP-diacylglycerol---serine O-phosphatidyltransferase: pssA (H3L91_07280).
3. Phosphatidylserine => Phosphatidylethanolamine. Phosphatidylserine <=> Phosphatidylethanolamine + CO2 (R02055, EC 4.1.1.65). Catalysed by phosphatidylserine decarboxylase: psd (H3L91_00095).

Further reactions:
  1,2-Diacyl-sn-glycerol => Phosphatidate. ATP + 1,2-Diacyl-sn-glycerol <=> ADP + Phosphatidate (R02240, EC 2.7.1.107). Catalysed by diacylglycerol kinase (ATP): H3L91_03850.
  Phosphatidylcholine => 1-Acyl-sn-glycero-3-phosphocholine. Phosphatidylcholine + H2O <=> 1-Acyl-sn-glycero-3-phosphocholine + Fatty acid (R01315, EC 3.1.1.4). Catalysed by phospholipase A1/A2: H3L91_10290.
  Phosphatidylcholine => 2-Acyl-sn-glycero-3-phosphocholine. Phosphatidylcholine + H2O <=> 2-Acyl-sn-glycero-3-phosphocholine + Fatty acid (R01316, EC 3.1.1.32). Catalysed by phospholipase A1/A2: H3L91_10290; cGAMP-activated phospholipase: H3L91_11280.
  sn-Glycerol 3-phosphate <=> Glycerone phosphate. sn-Glycerol 3-phosphate + NAD+ <=> Glycerone phosphate + NADH + H+ (R00842, EC 1.1.1.94). Catalysed by glycerol-3-phosphate dehydrogenase (NAD(P)+): H3L91_09915.
  1-Acyl-sn-glycerol 3-phosphate => Phosphatidate. Phosphatidate + CoA <=> 1-Acyl-sn-glycerol 3-phosphate + Acyl-CoA (R02241, EC 2.3.1.51). Catalysed by 1-acyl-sn-glycerol-3-phosphate acyltransferase: H3L91_02225, H3L91_02370, H3L91_03230.
  sn-Glycerol 3-phosphate <=> Glycerone phosphate. sn-Glycerol 3-phosphate + NADP+ <=> Glycerone phosphate + NADPH + H+ (R00844, EC 1.1.1.94). Catalysed by glycerol-3-phosphate dehydrogenase (NAD(P)+): H3L91_09915.
  sn-Glycerol 3-phosphate => CDP-glycerol. CTP + sn-Glycerol 3-phosphate <=> Diphosphate + CDP-glycerol (R00856, EC 2.7.7.39). Catalysed by glycerol-3-phosphate cytidylyltransferase: tagD (H3L91_00620).
  sn-Glycerol 3-phosphate => 1-Acyl-sn-glycerol 3-phosphate. Acyl phosphate + sn-Glycerol 3-phosphate <=> 1-Acyl-sn-glycerol 3-phosphate + Orthophosphate (R12241, EC 2.3.1.275). Catalysed by acyl phosphate:glycerol-3-phosphate acyltransferase: plsY (H3L91_09655).
  Phosphatidylserine => 2-Acyl-sn-glycero-3-phosphoserine. Phosphatidylserine + H2O <=> 2-Acyl-sn-glycero-3-phosphoserine + Fatty acid (R04034, EC 3.1.1.32). Catalysed by phospholipase A1/A2: H3L91_10290; cGAMP-activated phospholipase: H3L91_11280.
  Phosphatidylethanolamine => 1-Acyl-sn-glycero-3-phosphoethanolamine. Phosphatidylethanolamine + H2O <=> 1-Acyl-sn-glycero-3-phosphoethanolamine + Fatty acid (R02053, EC 3.1.1.4). Catalysed by phospholipase A1/A2: H3L91_10290.
  Phosphatidylethanolamine => 2-Acyl-sn-glycero-3-phosphoethanolamine. Phosphatidylethanolamine + H2O <=> 2-Acyl-sn-glycero-3-phosphoethanolamine + Fatty acid (R02054, EC 3.1.1.32). Catalysed by phospholipase A1/A2: H3L91_10290; cGAMP-activated phospholipase: H3L91_11280.
  CDP-diacylglycerol => Phosphatidylglycerophosphate. CDP-diacylglycerol + sn-Glycerol 3-phosphate <=> CMP + Phosphatidylglycerophosphate (R01801, EC 2.7.8.5). Catalysed by CDP-diacylglycerol---glycerol-3-phosphate 3-phosphatidyltransferase: pgsA (H3L91_10955).
  Phosphatidylglycerophosphate => Phosphatidylglycerol. Phosphatidylglycerophosphate + H2O <=> Phosphatidylglycerol + Orthophosphate (R02029, EC 3.1.3.27). Catalysed by phosphatidylglycerophosphatase A: H3L91_00170.
  Phosphatidylglycerol => Cardiolipin. 2 Phosphatidylglycerol <=> Cardiolipin + Glycerol (R07390, EC 2.7.8.-). Catalysed by cardiolipin synthase A/B: cls (H3L91_08030).
  Phosphatidylglycerol => Cardiolipin. Phosphatidylglycerol + Phosphatidylethanolamine <=> Cardiolipin + Ethanolamine (R11062, EC 2.7.8.-). Catalysed by cardiolipin synthase C: H3L91_10965.

Modules complete in this genome:
  Phosphatidylethanolamine (PE) biosynthesis, PA => PS => PE (M00093)
